MapMan bin: Chromatin organisation
Species: Physcomitrium patens
Database: MapMan bin assignment (PLAZA 5.0)
Identifier: 12
Child terms with annotated genes: Chromatin organisation > chromatin structure (58); Chromatin organisation > histone chaperone activities (23); Chromatin organisation > post-translational histone modification (186); Chromatin organisation > nucleosome remodeling (109); Chromatin organisation > DNA methylation (48); Chromatin organisation > organelle machinery (3)

Chromatin organisation > chromatin structure (58):
LOC112281951, LOC112282758, Pp3c27_7370, LOC112289187, LOC112295101, Pp3c16_10320, LOC112279980, LOC112280550, Pp3c18_14470, LOC112294493, Pp3c1_20670, LOC112294494, Pp3c18_12300, LOC112283562, LOC112281926, LOC112277151, LOC112290574, Pp3c17_5850, HFO, Pp3c22_8680, Pp3c18_12280, Pp3c23_15100, LOC112282747, LOC112282757, LOC112274150,
Pp3c3_22170, LOC112284760, LOC112277783, Pp3c6_25560, LOC112294167, LOC112277152, Pp3c24_13230, LOC112291437, LOC112290838, Pp3c18_14481, LOC112288038, Pp3c16_10290, LOC112287344, LOC112295120, Pp3c27_7460, LOC112284560, LOC112281088, LOC112279281, Pp3c22_4790, LOC112291427, LOC112283354, Pp3c20_8550, LOC112274525, LOC112289576, Pp3c24_11100,
LOC112281076, LOC112294495, Pp3c3_37020, LOC112274026, LOC112289139, LOC112283313, LOC141044358, Pp3c8_2810

Chromatin organisation > histone chaperone activities (23):
LOC112274671 LOC112275629 LOC112276237 LOC112276521 LOC112276945 LOC112277494 LOC112278293 LOC112279395 LOC112280406 LOC112280438 LOC112281241 LOC112285507 LOC112285889 LOC112286601 LOC112289727 LOC112290461 LOC112290487 LOC112291979 LOC112293423 LOC112295532 Pp3c18_15811 Pp3c1_14660 Pp3c6_11420

Chromatin organisation > post-translational histone modification (186):
LOC112293682, LOC112285756, LOC112281307, Pp3c2_7410, LOC112276319, LOC112273325, LOC112291740, LOC112288574, LOC112291062, LOC112273550, LOC112274671, LOC112275020, LOC112291340, LOC112292875, LOC112289829, LOC112284092, LOC112284743, LOC112276246, LOC112290882, LOC112273859, LOC112290553, LOC112293451, LOC112282065, LOC112277741, Pp3c19_10,
Pp3c26_13274, LOC112289247, LOC112281786, LOC112288663, Pp3c6_29020, LOC112287502, LOC112285137, LOC112294074, LOC112294064, LOC112285843, LOC112294223, LOC112273015, Pp3c9_1669, LOC112276717, Pp3c11_18840, LOC112277297, LOC112291766, LOC112277479, LOC112286984, LOC112291568, LOC112280463, LOC112287947, Pp3c1_1170, LOC112293804, LOC112289604,
LOC112291695, LOC112293989, LOC112283800, LOC112284211, LOC112272980, LOC112285116, LOC112277788, LOC112277436, LOC112284063, LOC112278757, LOC112286264, LOC112287107, Pp3c4_32410, LOC112283660, Pp3c1_6385, LOC112285370, LOC112288720, Pp3c9_1660, Pp3c3_30, LOC112285299, LOC112294516, LOC112293482, LOC141044433, LOC112285754, LOC112275578,
LOC112289183, LOC112293352, Pp3c21_10100, Pp3c4_7100, Pp3c3_32800, LOC112276980, Pp3c21_17500, Pp3c26_13270, LOC112276509, LOC112291084, LOC112284602, LOC112280112, Pp3c2_7400, LOC112276964, LOC112294444, LOC112279041, LOC112294024, LOC112294042, LOC112295395, LOC112284811, LOC112287131, LOC112285882, LOC112285530, LOC112283975, LOC112290164,
LOC112295889, LOC112277784, LOC112274954, LOC112287188, LOC112293817, LOC112293218, Pp3c6_30070, LOC112289819, Pp3c26_13463, Pp3c13_4600, LOC112293616, Pp3s421_40, LOC112279805, Pp3c19_9910, Pp3c4_7580, Pp3c11_24630, LOC112284485, LOC112290746, LOC112285055, LOC112277386, LOC112296112, LOC112274409, Pp3c24_16180, Pp3c11_7230, Pp3c13_4610,
LOC112272784, LOC112275651, Pp3c16_11440, LOC112276480, LOC112276818, LOC112285300, Pp3c23_9320, LOC112292856, LOC112279511, LOC112285800, Pp3c23_8100, LOC112280383, Pp3c16_8750, LOC112280877, LOC112294757, LOC112275670, LOC112285681, Pp3c19_23120, LOC112278035, Pp3c7_5920, LOC112290477, LOC112288814, LOC112288001, LOC112283954, LOC112292618,
LOC112281610, LOC112277562, LOC112279451, Pp3c11_8780, LOC112290844, LOC112290109, LOC112285713, Pp3c13_4470, LOC112292537, LOC112288208, LOC112289617, LOC112291212, LOC112288212, Pp3c1_33770, LOC112279248, LOC112286864, LOC112280701, LOC112278979, LOC112282371, Pp3c23_130, LOC112287475, Pp3c2_35433, LOC112279066, LOC112282854, LOC112281003,
LOC112276718, Pp3c14_20, LOC112285683, Pp3c11_7250, LOC112281923, LOC112288405, LOC112284610, LOC112289670, LOC112282135, LOC112276683, LOC112280353

Chromatin organisation > nucleosome remodeling (109):
- LOC112278442 (uncharacterized LOC112278442)
- LOC112290069 (switch 2)
- LOC112283513 (methyl-CpG-binding domain-containing protein 9)
- LOC112284222 (DDT domain-containing protein PTM)
- Pp3c17_16780
- LOC112282513 (protein CHROMATIN REMODELING 5)
- LOC112293616 (ruvB-like protein 1)
- LOC112276088 (FHA domain-containing protein FHA2)
- Pp3c18_19040
- Pp3c16_8750
- LOC112293494 (uncharacterized LOC112293494)
- Pp3c1_29080
- LOC112295616 (uncharacterized LOC112295616)
- LOC112279611 (protein PHOTOPERIOD-INDEPENDENT EARLY FLOWERING 1-like)
- Pp3c2_31650
- Pp3c2_28350
- LOC112282797 (DNA repair protein RAD5A)
- LOC112275008 (uncharacterized LOC112275008)
- Pp3c23_3920
- LOC112285931 (uncharacterized LOC112285931)
- LOC112293618 (uncharacterized LOC112293618)
- LOC112275626 (uncharacterized LOC112275626)
- LOC112274218 (CHD3-type chromatin-remodeling factor PICKLE)
- Pp3c2_32500
- LOC112280245 (TATA-binding protein-associated factor BTAF1)
- LOC112273072 (FHA domain-containing protein FHA2)
- LOC112291360 (SWR1 complex subunit 2)
- LOC112291748 (uncharacterized LOC112291748)
- Pp3c20_13303
- LOC112276932 (FHA domain-containing protein FHA2)
- LOC112280380 (SWI/SNF complex component SNF12 homolog)
- LOC112283647 (chromatin-remodeling ATPase INO80)
- LOC112292331 (DNA excision repair protein CSB)
- LOC112280112 (transcription initiation factor TFIID subunit 14b)
- LOC112278519 (uncharacterized LOC112278519)
- LOC112278166 (protein CHROMATIN REMODELING 19)
- Pp3c2_32501
- LOC112280680 (chromatin remodeling ATPase BRAHMA)
- LOC112292875 (actin-related protein 4)
- LOC112283364 (DNA repair protein RAD5A)
- LOC112288589 (putative chromatin-remodeling complex ATPase chain)
- LOC112293256 (protein CHROMATIN REMODELING 25)
- LOC112287740 (SWI/SNF complex subunit SWI3C homolog)
- LOC112287310 (protein PHOTOPERIOD-INDEPENDENT EARLY FLOWERING 1)
- Pp3c20_13300
- LOC112283435 (protein CHROMATIN REMODELING 5)
- LOC112277447 (SWI/SNF complex subunit SWI3A)
- Pp3c1_8046
- LOC112295240 (actin-related protein 7)
- LOC112282188 (methyl-CpG-binding domain-containing protein 9)
- LOC112290584 (chromatin remodeling ATPase BRAHMA)
- LOC112283623 (protein CHROMATIN REMODELING 19)
- LOC112279018 (SWI/SNF complex subunit SWI3A)
- Pp3c5_16670
- LOC112278979 (SWR1-complex protein 4)
- LOC112286147 (SWI/SNF complex component SNF12 homolog)
- LOC112295312 (helicase-like transcription factor CHR28)
- LOC112279485 (protein CHROMATIN REMODELING 4)
- LOC112283104 (actin-related protein 5)
- LOC112286108 (uncharacterized LOC112286108)
- Pp3c1_3760
- LOC112284849 (putative chromatin-remodeling complex ATPase chain)
- Pp3c14_10611
- LOC112284211 (SWR1-complex protein 4)
- LOC112291416 (SNF2 domain-containing protein ENL1)
- LOC112282493 (protein CHROMATIN REMODELING 19)
- Pp3c1_3700
- Pp3c18_19045
- Pp3c16_15110
- LOC112280983 (SWR1 complex subunit 6)
- Pp3c16_15118
- LOC112292219 (AT-rich interactive domain-containing protein 4)
- Pp3c26_8600
- LOC112292059 (uncharacterized LOC112292059)
- LOC112285152 (uncharacterized LOC112285152)
- LOC112276323 (putative SWI/SNF-related matrix-associated actin-dependent regulator of chromatin subfamily A member 3-like 1)
- Pp3c1_13308
- Pp3c9_21970
- LOC112274282 (helicase-like transcription factor CHR28)
- LOC112290951 (protein CHROMATIN REMODELING 20)
- Pp3c2_28330
- Pp3c1_12290
- LOC112273022 (uncharacterized LOC112273022)
- Pp3c2_31700
- LOC112286264 (actin-related protein 4)
- LOC112290881 (protein CHROMATIN REMODELING 4)
- LOC112293615 (F-box protein At3g54460)
- Pp3c1_3770
- LOC112278504 (putative ATP-dependent DNA helicase CHR12)
- LOC112276422 (uncharacterized LOC112276422)
- Pp3c1_8040
- LOC112289183 (transcription initiation factor TFIID subunit 14b)
- LOC112274514 (actin-related protein 7)
- LOC112291766 (uncharacterized LOC112291766)
- LOC112282582 (uncharacterized LOC112282582)
- LOC112276112 (SNF2 domain-containing protein ENL1)
- Pp3c1_3750
- Pp3c10_6710
- LOC112280912 (SWI/SNF complex component SNF12 homolog)
- Pp3c5_4990
- LOC112281792 (uncharacterized LOC112281792)
- Pp3c14_10610
- Pp3c9_410
- LOC112292527 (armadillo repeat-containing protein LFR)
- LOC112283834 (AT-rich interactive domain-containing protein 4)
- LOC112290693 (uncharacterized LOC112290693)
- LOC112288194 (uncharacterized LOC112288194)
- LOC112282980 (DNA repair and recombination protein RAD54)
- Pp3c1_13300

Chromatin organisation > DNA methylation (48):
- LOC112273649 (protein SAWADEE HOMEODOMAIN HOMOLOG 2)
- LOC112284769 (uncharacterized LOC112284769)
- LOC112289306 (RNA-directed DNA methylation 4)
- LOC112283921 (DNA (cytosine-5)-methyltransferase 1)
- LOC112281095 (protein argonaute 9)
- LOC112276711 (protein MICRORCHIDIA 7)
- LOC112287870 (E3 ubiquitin-protein ligase ORTHRUS 2)
- LOC112288059 (ASI1-immunoprecipitated protein 1)
- LOC112272811 (protein argonaute 16)
- LOC112292413 (zinc finger CCCH domain-containing protein 19)
- LOC112275227 (transcriptional activator DEMETER)
- LOC112294156 (uncharacterized LOC112294156)
- Pp3c14_5450
- LOC112275623 (endoribonuclease Dicer homolog 3a)
- Pp3c10_6090
- LOC112292785 (protein MICRORCHIDIA 7)
- LOC112281804 (putative methyl-CpG-binding domain protein 12)
- LOC112294962 (DNA replication factor CDC6B)
- LOC112287362 (methyl-CpG-binding domain-containing protein 10)
- LOC112273452 (ATPase family AAA domain-containing protein At1g05910)
- LOC112291433 (uncharacterized LOC112291433)
- LOC112291432 (uncharacterized LOC112291432)
- LOC112278086 (uncharacterized LOC112278086)
- LOC112283264 (uncharacterized LOC112283264)
- LOC112282517 (protein SUPPRESSOR OF GENE SILENCING 3 homolog)
- Pp3c21_20330
- LOC112291462 (protein MICRORCHIDIA 6)
- LOC112290422 (protein INVOLVED IN DE NOVO 2)
- LOC112276010 (protein MICRORCHIDIA 7)
- LOC112278410 (protein MICRORCHIDIA 2)
- LOC112280372 (E3 ubiquitin-protein ligase ORTHRUS 2)
- LOC112276162 (protein MICRORCHIDIA 7)
- LOC112283096 (protein INVOLVED IN DE NOVO 2)
- LOC112275858 (ATPase family AAA domain-containing protein At1g05910)
- LOC112281269 (transcriptional activator DEMETER)
- LOC112294534 (chromatin remodeling protein DDM1)
- Pp3c10_6100
- Pp3c15_12580
- LOC112285693 (uncharacterized LOC112285693)
- LOC112273263 (protein CHROMATIN REMODELING 35)
- LOC112288786 (uncharacterized LOC112288786)
- LOC112273645 (protein MICRORCHIDIA 7)
- LOC112275569 (uncharacterized LOC112275569)
- LOC112288148 (DNA (cytosine-5)-methyltransferase 1A)
- Pp3c9_8990
- LOC112279050 (uncharacterized LOC112279050)
- LOC112274062 (factor of DNA methylation 2)
- LOC112295233 (increased DNA methylation 2)

Chromatin organisation > organelle machinery (3):
LOC112278256, LOC112292890, LOC112283882
